Pathway: RNA polymerase - Acetobacter tropicalis
KEGG pathway ato03020
Organism: Acetobacter tropicalis (Prokaryotes > Bacteria > Alphaproteobacteria > Acetobacter)
Projected from a reference pathway through KEGG orthologs, so not all of it need apply to this organism.
Class: Genetic Information Processing > Transcription

## Genes
rpoB (CIW82_11300): DNA-directed RNA polymerase subunit beta [K03043; EC 2.7.7.6]
rpoC (CIW82_11305): DNA-directed RNA polymerase subunit beta' [K03046; EC 2.7.7.6]
CIW82_11450: DNA-directed RNA polymerase subunit alpha [K03040; EC 2.7.7.6]
CIW82_17170: DNA-directed RNA polymerase subunit omega [K03060; EC 2.7.7.6]
